One subsystem of EMBL GEMs Buchnera aphidicola BCifornacula, a genome-scale metabolic model of Buchnera aphidicola BCifornacula: 3 reactions and 1 gene.
The model file names no subsystems; reactions are grouped by the subsystem or pathway that their identifiers have in BiGG, VMH, KEGG or MetaCyc, so a group may be only a fragment of its pathway.

1. Adenylate kinase (d form)
   DAMP + DATP <=> 2 DADP  (cytosol)

2. Adenylate kinase
   CMP + CTP <=> 2 CDP  (cytosol)
   Genes: WP_075434080.1

3. Adenylate kinase
   CTP + DCMP <=> CDP + DCDP  (cytosol)
   Genes: WP_075434080.1

Subsystem: Nucleotides